Phenylalanine, tyrosine and tryptophan biosynthesis in unclassified Fournierella (metagenomic species pangenome msp_1548)
Subsystem of Gut microbiome atlas model msp_1548, a genome-scale metabolic model of unclassified Fournierella (metagenomic species pangenome msp_1548). It holds 12 reactions.
The model file names no subsystems; reactions are grouped by the subsystem or pathway that their identifiers have in BiGG, VMH, KEGG or MetaCyc, so a group may be only a fragment of its pathway.

1. L-Serine hydro-lyase (adding indoleglycerol-phosphate) (rxn00474), EC 4.2.1.20
   L-Serine + indol -> H2O + L-Tryptophan  (cytosol)

2. L-Arogenate hydro-lyase (decarboxylating) (rxn00490), EC 4.2.1.51, 4.2.1.91
   H+ + Pretyrosine -> H2O + CO2 + L-Phenylalanine  (cytosol)

3. Phosphoenolpyruvate:D-erythrose-4-phosphate (rxn01332), EC 2.5.1.54, 4.1.2.15
   H2O + Phosphoenolpyruvate + D-Erythrose4-phosphate -> Phosphate + H+ + DAHP  (cytosol)

4. 2-Dehydro-3-deoxy-D-arabino-heptonate 7-phosphate phosphate-lyase (rxn02212), EC 4.2.3.4, 4.6.1.3
   DAHP -> Phosphate + H+ + 5-Dehydroquinate  (cytosol)

5. 3-Dehydroquinate hydro-lyase (rxn02213), EC 4.2.1.10
   5-Dehydroquinate -> H2O + 3-Dehydroshikimate  (cytosol)

6. (1S,2R)-1-C-(indol-3-yl)glycerol 3-phosphate (rxn01682), EC 4.1.2.8, 4.2.1.20
   Glyceraldehyde3-phosphate + indol -> Indoleglycerol phosphate  (cytosol)

7. ATP:shikimate 3-phosphotransferase (rxn01739), EC 2.7.1.71
   ATP + Shikimate -> ADP + 3-phosphoshikimate  (cytosol)

8. Phosphoenolpyruvate:3-phosphoshikimate (rxn02476), EC 2.5.1.19
   Phosphoenolpyruvate + 3-phosphoshikimate <-> Phosphate + H+ + 5-O--1-Carboxyvinyl-3-phosphoshikimate  (cytosol)

9. 5-O-(1-Carboxyvinyl)-3-phosphoshikimate phosphate-lyase (rxn01255), EC 4.2.3.5
   5-O--1-Carboxyvinyl-3-phosphoshikimate -> Phosphate + H+ + Chorismate  (cytosol)

10. Chorismate pyruvatemutase (rxn01256), EC 5.4.99.5
   Chorismate -> Prephenate  (cytosol)

11. Prephenate hydro-lyase (decarboxylating) (rxn01000), EC 4.2.1.51, 4.2.1.91
   H+ + Prephenate -> H2O + CO2 + Phenylpyruvate  (cytosol)

12. Prephenate:NAD+ oxidoreductase(decarboxylating) (rxn01268), EC 1.3.1.12, 1.3.1.43, 1.3.1.52
   NAD + Prephenate -> NADH + CO2 + p-hydroxyphenylpyruvate  (cytosol)